Escherichia coli O145:H28 112648
================================

Carbohydrate-active enzymes of this genome, by CAZy family (locus or protein name [GenBank protein]).
Taxonomy ID: 1078034
Lineage: cellular organisms; Bacteria; Pseudomonadati; Pseudomonadota; Gammaproteobacteria; Enterobacterales; Enterobacteriaceae; Escherichia; Escherichia coli
Glycoside Hydrolases (GH) in 51 proteins; GlycosylTransferases (GT) in 44 proteins; Carbohydrate Esterases (CE) in 5 proteins; Carbohydrate-Binding Modules (CBM) in 8 proteins

GH1 (2): EC112648_3603 (BglA) [BBK54130.1]; EC112648_3426 (AscB) [BBK53958.1]
GH2 (3): EC112648_0317 (LacZ) [BBK50942.1]; EC112648_2118 (UidA) [BBK52693.1]; EC112648_3813 (EbgA) [BBK54330.1]
GH3 (2): EC112648_1361 (NagZ) [BBK51960.1]; EC112648_2877 (BglX) [BBK53424.1]
GH4 (3): EC112648_2235 (ChbF) [BBK52809.1]; EC112648_4931 (MelA) [BBK55435.1]; EC112648_4472 (GlvA) [BBK54980.1]
GH8 (1): EC112648_4264 (BcsZ) [BBK54777.1]
GH13 (4): EC112648_1738 (YcjM) [BBK52326.1]; EC112648_2549 (AmyA) [BBK53115.1]; EC112648_5087 (TreC) [BBK55586.1]; EC112648_4308 (MalS) [BBK54819.1]
GH23 (4): EC112648_1504 (EmtA) [BBK52095.1]; EC112648_3262 (MltF) [BBK53802.1]; EC112648_5218 (SlT) [BBK55715.1]; EC112648_3684 (MltC) [BBK54209.1]
GH23+CBM50+CBM50 (1): EC112648_0207 (MltD) [BBK50835.1]
GH24 (11): EC112648_1652 [BBK52240.1]; EC112648_2044 [BBK52622.1]; EC112648_1390 [BBK51988.1]; EC112648_0515 (RrrD) [BBK51139.1]; EC112648_1021 [BBK51633.1]; EC112648_1131 [BBK51738.1]; EC112648_3352 [BBK53886.1]; EC112648_2623 [BBK53185.1]; EC112648_2865 [BBK53413.1]; EC112648_2399 [BBK52968.1]; EC112648_1812 [BBK52398.1]
GH25 (1): EC112648_2807 (YegX) [BBK53362.1]
GH31 (1): EC112648_4384 (YicI) [BBK54893.1]
GH37 (2): EC112648_1513 (TreA) [BBK52104.1]; EC112648_4252 (TreF) [BBK54765.1]
GH63 (1): EC112648_3817 (YgjK) [BBK54334.1]
GH65 (1): EC112648_1745 (YcjT) [BBK52333.1]
GH73 (1): EC112648_1335 (FlgJ) [BBK51934.1]
GH77 (1): EC112648_4115 (MalQ) [BBK54628.1]
GH102 (1): EC112648_3527 (MltA) [BBK54058.1]
GH103 (1): EC112648_3411 (MltB) [BBK53943.1]
GH104 (1): EC112648_4701 [BBK55206.1]
GH127 (1): EC112648_4313 [BBK54824.1]
GH186 (2): EC112648_1303 (OpgG) [BBK51902.1]; EC112648_1972 (OpgD) [BBK52553.1]
GHnc (3): EC112648_4429 (IpgF) [BBK54938.1]; EC112648_4307 (BaX) [BBK54818.1]; EC112648_1351 (YceG) [BBK51950.1]
GT1 (1): EC112648_1242 (IroB) [BBK51843.1]
GT2 (9): EC112648_1304 (OpgH) [BBK51903.1]; EC112648_1175 (PgaC) [BBK51782.1]; EC112648_4266 (BcsA) [BBK54779.1]; EC112648_2992 (ArnC) [BBK53537.1]; EC112648_4188 [BBK54701.1]; EC112648_2771 (WcaA) [BBK53327.1]; EC112648_4352 (WaaV) [BBK54862.1]; EC112648_2767 (WcaE) [BBK53323.1]; EC112648_4345 (WaaH) [BBK54855.1]
GT4 (5): EC112648_4358 (WaaG) [BBK54868.1]; EC112648_2756 (WcaL) [BBK53312.1]; EC112648_2762 (WcaI) [BBK53318.1]; EC112648_2740 (WbuB) [BBK53296.1]; EC112648_p84 [BBK55795.1]
GT5 (1): EC112648_4132 (GlgA) [BBK54645.1]
GT8 (3): EC112648_4356 (WaaO) [BBK54866.1]; EC112648_4355 (WaaR) [BBK54865.1]; EC112648_4353 (WaaW) [BBK54863.1]
GT9 (3): EC112648_4349 (WaaF) [BBK54859.1]; EC112648_4359 (WaaQ) [BBK54869.1]; EC112648_4350 (WaaC) [BBK54860.1]
GT19 (1): EC112648_0183 (LpxB) [BBK50811.1]
GT20 (1): EC112648_2454 (OtsA) [BBK53022.1]
GT26 (1): EC112648_4568 (WecG) [BBK55075.1]
GT28 (1): EC112648_0093 (MurG) [BBK50721.1]
GT30 (1): EC112648_4360 (WaaA) [BBK54870.1]
GT35 (2): EC112648_4131 (GlgP) [BBK54644.1]; EC112648_4116 (MalP) [BBK54629.1]
GT44 (1): EC112648_p23 (Efa1/lifA) [BBK55746.1]
GT51 (4): EC112648_0151 (MrcB) [BBK50779.1]; EC112648_4093 (MrcA) [BBK54606.1]; EC112648_3938 (MtgA) [BBK54453.1]; EC112648_3228 (PbpC) [BBK53769.1]
GT56 (1): EC112648_4566 (WecF) [BBK55073.1]
GT83 (1): EC112648_2995 (ArnT) [BBK53540.1]
GT119 (2): EC112648_0618 (MrdB) [BBK51241.1]; EC112648_0092 (FtsW) [BBK50720.1]
GT120 (1): EC112648_4567 (WzyE) [BBK55074.1]
GT121 (1): EC112648_4351 (WaaL) [BBK54861.1]
GTnc (4): EC112648_0550 (NfrB) [BBK51173.1]; EC112648_2769 (WcaC) [BBK53325.1]; EC112648_2593 (NleB) [BBK53158.1]; EC112648_4980 (NleB) [BBK55481.1]
CE8 (1): EC112648_0738 (YbhC) [BBK51357.1]
CE9 (2): EC112648_0649 (NagA) [BBK51272.1]; EC112648_3871 (AgaA) [BBK54387.1]
CE11 (1): EC112648_0099 (LpxC) [BBK50727.1]
CEnc (1): EC112648_5124 (NanS) [BBK55622.1]
CBM34+GH13 (1): EC112648_0374 (MalZ) [BBK50999.1]
CBM48+GH13 (2): EC112648_4134 (GlgX) [BBK54647.1]; EC112648_4135 (GlgB) [BBK54648.1]
CBM50 (4): EC112648_2360 (MepM) [BBK52930.1]; EC112648_3376 (YgaU) [BBK53908.1]; EC112648_3567 (YgeR) [BBK54094.1]; EC112648_3454 (NlpD) [BBK53985.1]